Organism: Marinitoga hydrogenitolerans DSM 16785. Proteins placed by automatic annotation (unreviewed entries).

Sub-pathway: dimethylallyl diphosphate from (2E)-4-hydroxy-3-methylbutenyl diphosphate
Step 1 of 1: 4-hydroxy-3-methylbut-2-enyl diphosphate reductase (EC 1.17.7.4). Genes: ispH (SAMN02745164_02058, A0A1M5A0M9)
  isopentenyl diphosphate + 2 oxidized [2Fe-2S]-[ferredoxin] + H2O = (2E)-4-hydroxy-3-methylbut-2-enyl diphosphate + 2 reduced [2Fe-2S]-[ferredoxin] + 2 H(+) [RHEA:24488]
  dimethylallyl diphosphate + 2 oxidized [2Fe-2S]-[ferredoxin] + H2O = (2E)-4-hydroxy-3-methylbut-2-enyl diphosphate + 2 reduced [2Fe-2S]-[ferredoxin] + 2 H(+) [RHEA:24825]

Pathway: dimethylallyl diphosphate biosynthesis (isoprenoid biosynthesis) in Marinitoga hydrogenitolerans DSM 16785.
